Pathway: Glyoxylate and dicarboxylate metabolism - Virgibacillus phasianinus
KEGG pathway vil00630
Organism: Virgibacillus phasianinus (Prokaryotes > Bacteria > Bacilli > Virgibacillus)
The steps and any description are KEGG's general ones. This genome's genes are matched to them by orthology.
Class: Metabolism > Carbohydrate metabolism

Glyoxylate cycle (module M00012, complete in this genome)
Step 1: Acetyl-CoA + Oxaloacetate <=> Citrate. Citrate + CoA <=> Acetyl-CoA + H2O + Oxaloacetate (R00351, EC 2.3.3.1, 2.3.3.5). Catalysed by citrate synthase: CFK37_12955.
Step 2: Citrate <=> cis-Aconitate. Citrate <=> cis-Aconitate + H2O (R01325, EC 4.2.1.3). Catalysed by aconitate hydratase: CFK37_16785, acnA (CFK37_15360).
Step 3: cis-Aconitate <=> Isocitrate. Isocitrate <=> cis-Aconitate + H2O (R01900, EC 4.2.1.3). Catalysed by aconitate hydratase: CFK37_16785, acnA.
Step 4: Isocitrate => Glyoxylate. Isocitrate <=> Succinate + Glyoxylate (R00479, EC 4.1.3.1). Catalysed by isocitrate/methylisocitrate lyase: CFK37_11850.
Step 5: Acetyl-CoA + Glyoxylate <=> (S)-Malate. (S)-Malate + CoA <=> Acetyl-CoA + H2O + Glyoxylate (R00472, EC 2.3.3.9). Catalysed by malate synthase: CFK37_10005.
Step 6: (S)-Malate <=> Oxaloacetate. (S)-Malate + NAD+ <=> Oxaloacetate + NADH + H+ (R00342, EC 1.1.1.37). Catalysed by malate dehydrogenase: mdh (CFK37_12965).

Further reactions
- Acetyl-CoA => Acetoacetyl-CoA. 2 Acetyl-CoA <=> CoA + Acetoacetyl-CoA (R00238, EC 2.3.1.9). Catalysed by acetyl-CoA C-acetyltransferase: CFK37_07705, CFK37_11295.
- (R)-3-Hydroxybutanoyl-CoA => Crotonoyl-CoA. (R)-3-Hydroxybutanoyl-CoA <=> Crotonoyl-CoA + H2O (R03027, EC 4.2.1.55). Catalysed by 3-hydroxybutyryl-CoA dehydratase: CFK37_12970, CFK37_18295.
- Propanoyl-CoA => (S)-Methylmalonyl-CoA. ATP + Propanoyl-CoA + HCO3- <=> ADP + Orthophosphate + (S)-Methylmalonyl-CoA (R01859, EC 6.4.1.3). Catalysed by propionyl-CoA carboxylase beta subunit: CFK37_14435.
- (R)-Methylmalonyl-CoA <=> Succinyl-CoA (R00833, EC 5.4.99.2). Catalysed by methylmalonyl-CoA mutase, N-terminal domain: CFK37_14425; methylmalonyl-CoA mutase, C-terminal domain: mce (CFK37_14430).
- 2-Phosphoglycolate => Glycolate. 2-Phosphoglycolate + H2O <=> Glycolate + Orthophosphate (R01334, EC 3.1.3.18). Catalysed by phosphoglycolate phosphatase: CFK37_18195.
- Glycolate + Oxygen <=> Glyoxylate + Hydrogen peroxide (R00475, EC 1.1.3.15). Catalysed by glycolate dehydrogenase FAD-linked subunit: CFK37_10025; glycolate dehydrogenase FAD-binding subunit: CFK37_10015; glycolate dehydrogenase iron-sulfur subunit: CFK37_10020.
- Hydrogen peroxide => Oxygen. 2 Hydrogen peroxide <=> Oxygen + 2 H2O (R00009, EC 1.11.1.6). Catalysed by catalase: CFK37_07085, CFK37_03130, CFK37_00150.
- Glycine => L-Serine. 5,10-Methylenetetrahydrofolate + Glycine + H2O <=> Tetrahydrofolate + L-Serine (R00945, EC 2.1.2.1). Catalysed by glycine hydroxymethyltransferase: CFK37_07835.
- Hydroxypyruvate => D-Glycerate. D-Glycerate + NAD+ <=> Hydroxypyruvate + NADH + H+ (R01388, EC 1.1.1.81). Catalysed by glyoxylate/hydroxypyruvate/2-ketogluconate reductase: CFK37_06920, CFK37_11345.
- Hydroxypyruvate => D-Glycerate. D-Glycerate + NADP+ <=> Hydroxypyruvate + NADPH + H+ (R01392, EC 1.1.1.79, 1.1.1.81). Catalysed by glyoxylate/hydroxypyruvate/2-ketogluconate reductase: CFK37_06920, CFK37_11345.
- Glycine => Ammonia. Glycine + Tetrahydrofolate + NAD+ <=> 5,10-Methylenetetrahydrofolate + Ammonia + CO2 + NADH + H+ (R01221, EC 1.4.1.27). Catalysed by glycine cleavage system P protein (glycine dehydrogenase) subunit 1: CFK37_14180; glycine cleavage system P protein (glycine dehydrogenase) subunit 2: CFK37_14185; dihydrolipoyl dehydrogenase: lpdA (CFK37_16440), lpdA (CFK37_10925), lpdA (CFK37_14395); glycine cleavage system T protein (aminomethyltransferase): gcvT (CFK37_14175); glycine cleavage system H protein: gcvH (CFK37_11965).
- Formate <=> CO2. Formate + NAD+ <=> H+ + CO2 + NADH (R00519, EC 1.17.1.9). Catalysed by formate dehydrogenase major subunit: CFK37_16730.
- Glycolate <=> Glyoxylate. Glycolate + NADP+ <=> Glyoxylate + NADPH + H+ (R00465, EC 1.1.1.79). Catalysed by glyoxylate/hydroxypyruvate/2-ketogluconate reductase: CFK37_06920, CFK37_11345.
- Glycolate => Glyoxylate. Glycolate + Acceptor <=> Glyoxylate + Reduced acceptor (R00476, EC 1.1.99.14). Catalysed by glycolate dehydrogenase FAD-linked subunit: CFK37_10025; glycolate dehydrogenase FAD-binding subunit: CFK37_10015; glycolate dehydrogenase iron-sulfur subunit: CFK37_10020.
- L-Glutamate => L-Glutamine. ATP + L-Glutamate + Ammonia <=> ADP + Orthophosphate + L-Glutamine (R00253, EC 6.3.1.2). Catalysed by glutamine synthetase: glnA (CFK37_15420).
- D-Glycerate => 2-Phospho-D-glycerate. D-Glycerate + ATP <=> 2-Phospho-D-glycerate + ADP (R08572, EC 2.7.1.165). Catalysed by glycerate 2-kinase: CFK37_18885.
- Acetate => Acetyl-CoA. ATP + Acetate + CoA <=> AMP + Diphosphate + Acetyl-CoA (R00235, EC 6.2.1.1). Catalysed by acetyl-CoA synthetase: CFK37_06030, CFK37_02065.
- 4-Hydroxy-2-oxoglutarate <=> Pyruvate + Glyoxylate (R00470, EC 4.1.3.42). Catalysed by 2-dehydro-3-deoxyphosphogluconate aldolase / (4S)-4-hydroxy-2-oxoglutarate aldolase: CFK37_01485, CFK37_10205.
- N-Formylderivatives => Formate. L-Formylkynurenine + H2O <=> Formate + L-Kynurenine (R01959, EC 3.5.1.9). Catalysed by arylformamidase: kynB (CFK37_02330).
- meso-Tartaric acid <=> 2-Hydroxy-3-oxosuccinate. meso-Tartaric acid + NAD+ <=> 2-Hydroxy-3-oxosuccinate + NADH + H+ (R02545, EC 1.1.1.93). Catalysed by tartrate dehydrogenase/decarboxylase / D-malate dehydrogenase: CFK37_09160, CFK37_11385.
- (R,R)-Tartaric acid <=> 2-Hydroxy-3-oxosuccinate. (R,R)-Tartaric acid + NAD+ <=> 2-Hydroxy-3-oxosuccinate + NADH + H+ (R06180, EC 1.1.1.93). Catalysed by tartrate dehydrogenase/decarboxylase / D-malate dehydrogenase: CFK37_09160, CFK37_11385.

Modules complete in this genome
- Glyoxylate cycle (M00012)
- Glycine cleavage system (M00621)
